Pathway: Selenocompound metabolism - Caballeronia insecticola
KEGG pathway buo00450
Organism: Caballeronia insecticola (Prokaryotes > Bacteria > Betaproteobacteria > Caballeronia)
Derived from the reference map by orthology, which does not show that the pathway is active here.
Class: Metabolism > Metabolism of other amino acids

Reactions:
L-Selenocysteine => L-Alanine + Hydrogen selenide. L-Selenocysteine + Reduced acceptor <=> Hydrogen selenide + L-Alanine + Acceptor (R03599, EC 4.4.1.16). Catalysed by cysteine desulfurase / selenocysteine lyase: BRPE64_ECDS01760.
Hydrogen selenide => Selenophosphoric acid. ATP + Hydrogen selenide + H2O <=> AMP + Selenophosphoric acid + Orthophosphate (R03595, EC 2.7.9.3). Catalysed by selenide, water dikinase: selD (BRPE64_BCDS07050).
L-Seryl-tRNA(Sec) + Selenophosphoric acid => L-Selenocysteinyl-tRNA(Sec). L-Seryl-tRNA(Sec) + Selenophosphoric acid <=> L-Selenocysteinyl-tRNA(Sec) + Orthophosphate (R08219, EC 2.9.1.1). Catalysed by L-seryl-tRNA(Ser) seleniumtransferase: selA (BRPE64_BCDS11210).
Selenate => Adenylyl selenate. ATP + Selenate <=> Diphosphate + Adenylyl selenate (R04929, EC 2.7.7.4). Catalysed by sulfate adenylyltransferase subunit 1: cysN (BRPE64_ACDS06300); sulfate adenylyltransferase subunit 2: cysD (BRPE64_ACDS06290).
L-Selenocystathionine => Selenohomocysteine. L-Selenocystathionine + H2O <=> Selenohomocysteine + Ammonia + Pyruvate (R04941, EC 4.4.1.13). Catalysed by cysteine-S-conjugate beta-lyase: metC (BRPE64_ACDS15590).
Selenohomocysteine => L-Selenomethionine. Selenohomocysteine + 5-Methyltetrahydropteroyltri-L-glutamate <=> L-Selenomethionine + Tetrahydropteroyltri-L-glutamate (R09365, EC 2.1.1.13, 2.1.1.14). Catalysed by 5-methyltetrahydrofolate--homocysteine methyltransferase: BRPE64_ACDS01440, BRPE64_ACDS01450; 5-methyltetrahydropteroyltriglutamate--homocysteine methyltransferase: metE (BRPE64_DCDS08540).
L-Selenomethionine => Selenomethionyl-tRNA(Met). ATP + L-Selenomethionine + tRNA(Met) <=> AMP + Diphosphate + Selenomethionyl-tRNA(Met) (R04773, EC 6.1.1.10). Catalysed by methionyl-tRNA synthetase: metG (BRPE64_ACDS06710).
Selenite => Hydrogen selenide. Hydrogen selenide + 3 NADP+ + 3 H2O <=> Selenite + 3 NADPH + 5 H+ (R03596, EC 1.8.1.9). Catalysed by thioredoxin reductase (NADPH): BRPE64_ACDS06930, BRPE64_BCDS08450, BRPE64_BCDS13160, BRPE64_DCDS01990, BRPE64_ECDS00690.
Methylselenic acid => Methaneselenol. 2 NADPH + 2 H+ + Methylselenic acid <=> 2 NADP+ + 2 H2O + Methaneselenol (R09372, EC 1.8.1.9). Catalysed by thioredoxin reductase (NADPH): BRPE64_ACDS06930, BRPE64_BCDS08450, BRPE64_BCDS13160, BRPE64_DCDS01990, BRPE64_ECDS00690.
